One subsystem of Path2Models BMID000000140487, a genome-scale metabolic model of Chlamydomonas reinhardtii: 1 reaction and 1 gene.
The model assigns no subsystems; reactions are grouped by the KEGG pathway of their KEGG reaction, so a group may be only a fragment of its pathway. Arrows are two-way because the pipeline did not curate directions.

1. 3-hydroxy-3-(4-methylpent-3-en-1-yl)glutaryl-CoA acetate-lyase (7-methyl-3-oxooct-6-enoyl-CoA-forming), EC 4.1.3.26, 4.1.3.4
   4 H(+) + acetate + 7-methyl-3-oxooct-6-enoyl-CoA OK ⇌ 4 H(+) + 3-hydroxy-3-(4-methylpent-3-en-1-yl)glutaryl-CoA(5-)  (intracellular)
   Genes: CHLRE_12g485550v5

Subsystem: Geraniol degradation